Organism: Chenopodium quinoa
Source: MapMan bin assignment (MapMan store resource 546)

Systemic signalling (10):
aur62034952-ra, aur62035761-ra, aur62035913-ra, aur62033820-ra, aur62035330-ra, aur62023560-ra, aur62001951-ra, aur62004589-ra, aur62035760-ra, aur62003856-ra

Nitrate system (30):
aur62007015-ra, aur62039945-ra, aur62001495-ra, aur62005427-ra, aur62000318-ra, aur62013745-ra, aur62001496-ra, aur62008345-ra, aur62000317-ra, aur62007012-ra, aur62007491-ra, aur62007492-ra, aur62023406-ra, aur62006663-ra, aur62000316-ra, aur62022130-ra, aur62009877-ra, aur62001198-ra, aur62021752-ra, aur62006662-ra, aur62006661-ra, aur62017820-ra, aur62009875-ra, aur62001493-ra, aur62003509-ra,
aur62035274-ra, aur62019876-ra, aur62014088-ra, aur62009874-ra, aur62039946-ra

Nitrate (4):
aur62034289-ra aur62023616-ra aur62029383-ra aur62004699-ra

Ammonium (8):
aur62030325-ra aur62017693-ra aur62019375-ra aur62041056-ra aur62037667-ra aur62041208-ra aur62006114-ra aur62015229-ra

Glutamate deamination (4):
aur62023909-ra, aur62032053-ra, aur62032691-ra, aur62038337-ra

Aspartate aminotransferase (8):
aur62009324-ra, aur62010964-ra, aur62012452-ra, aur62021474-ra, aur62023011-ra, aur62024050-ra, aur62031576-ra, aur62040441-ra

MapMan bin: Nutrient uptake > nitrogen assimilation
Identifier: 25.1
Parent bin: Nutrient uptake
Child terms with annotated genes: Nutrient uptake > nitrogen assimilation > systemic nitrogen signalling (10); Nutrient uptake > nitrogen assimilation > nitrate uptake system (30); Nutrient uptake > nitrogen assimilation > nitrate assimilation (4); Nutrient uptake > nitrogen assimilation > ammonium assimilation (8); Nutrient uptake > nitrogen assimilation > glutamate deamination (4); Nutrient uptake > nitrogen assimilation > aspartate aminotransferase (8)
